Glyoxylate and dicarboxylate metabolism - Agrococcus sp. SGAir0287
KEGG pathway agg00630
Organism: Agrococcus sp. SGAir0287 (Prokaryotes > Bacteria > Actinomycetota > Agrococcus)
The steps and any description are KEGG's general ones. This genome's genes are matched to them by orthology.
Class: Metabolism > Carbohydrate metabolism

[Reactions]
Acetyl-CoA => Acetoacetyl-CoA. 2 Acetyl-CoA <=> CoA + Acetoacetyl-CoA (R00238, EC 2.3.1.9). Catalysed by acetyl-CoA C-acetyltransferase: C1N71_08885.
Propanoyl-CoA => (S)-Methylmalonyl-CoA. ATP + Propanoyl-CoA + HCO3- <=> ADP + Orthophosphate + (S)-Methylmalonyl-CoA (R01859, EC 6.4.1.3). Catalysed by acetyl-CoA/propionyl-CoA/long-chain acyl-CoA carboxylase, biotin carboxylase, biotin carboxyl carrier protein: C1N71_03575, C1N71_07405; propionyl-CoA/long-chain acyl-CoA carboxylase carboxyl transferase subunit: C1N71_03630.
2-Phosphoglycolate => Glycolate. 2-Phosphoglycolate + H2O <=> Glycolate + Orthophosphate (R01334, EC 3.1.3.18). Catalysed by phosphoglycolate phosphatase: C1N71_11860.
Glycolate + Oxygen <=> Glyoxylate + Hydrogen peroxide (R00475, EC 1.1.3.15). Catalysed by glycolate dehydrogenase FAD-linked subunit: C1N71_02405.
Hydrogen peroxide => Oxygen. 2 Hydrogen peroxide <=> Oxygen + 2 H2O (R00009, EC 1.11.1.6). Catalysed by catalase: C1N71_00900.
Glycine => L-Serine. 5,10-Methylenetetrahydrofolate + Glycine + H2O <=> Tetrahydrofolate + L-Serine (R00945, EC 2.1.2.1). Catalysed by glycine hydroxymethyltransferase: C1N71_11315.
Glycine => Ammonia. Glycine + Tetrahydrofolate + NAD+ <=> 5,10-Methylenetetrahydrofolate + Ammonia + CO2 + NADH + H+ (R01221, EC 1.4.1.27). Catalysed by glycine cleavage system P protein (glycine dehydrogenase): gcvP (C1N71_04730); dihydrolipoyl dehydrogenase: lpdA (C1N71_08010); glycine cleavage system T protein (aminomethyltransferase): gcvT (C1N71_04720); glycine cleavage system H protein: gcvH (C1N71_04725).
Acetyl-CoA + Oxaloacetate <=> Citrate. Citrate + CoA <=> Acetyl-CoA + H2O + Oxaloacetate (R00351, EC 2.3.3.1, 2.3.3.5). Catalysed by citrate synthase: C1N71_04810; 2-methylcitrate synthase: C1N71_06340.
Citrate <=> cis-Aconitate. Citrate <=> cis-Aconitate + H2O (R01325, EC 4.2.1.3). Catalysed by aconitate hydratase A / 2-methylisocitrate dehydratase: acnA (C1N71_07900).
cis-Aconitate <=> Isocitrate. Isocitrate <=> cis-Aconitate + H2O (R01900, EC 4.2.1.3). Catalysed by aconitate hydratase A / 2-methylisocitrate dehydratase: acnA.
2-Oxoglutarate + Glyoxylate => 2-Hydroxy-3-oxoadipate. 2-Hydroxy-3-oxoadipate + CO2 <=> 2-Oxoglutarate + Glyoxylate (R00474, EC 2.2.1.5). Catalysed by multifunctional 2-oxoglutarate metabolism enzyme: kgd (C1N71_05375).
Glycolate => Glyoxylate. Glycolate + Acceptor <=> Glyoxylate + Reduced acceptor (R00476, EC 1.1.99.14). Catalysed by glycolate dehydrogenase FAD-linked subunit: C1N71_02405.
L-Glutamate => L-Glutamine. ATP + L-Glutamate + Ammonia <=> ADP + Orthophosphate + L-Glutamine (R00253, EC 6.3.1.2). Catalysed by glutamine synthetase: glnA (C1N71_08030), C1N71_08050.
D-Glycerate <=> 2-Hydroxy-3-oxopropanoate. D-Glycerate + NAD+ <=> 2-Hydroxy-3-oxopropanoate + NADH + H+ (R01745, EC 1.1.1.60). Catalysed by 2-hydroxy-3-oxopropionate reductase: C1N71_03910, C1N71_13440.
D-Glycerate <=> 2-Hydroxy-3-oxopropanoate. D-Glycerate + NADP+ <=> 2-Hydroxy-3-oxopropanoate + NADPH + H+ (R01747, EC 1.1.1.60). Catalysed by 2-hydroxy-3-oxopropionate reductase: C1N71_03910, C1N71_13440.
D-Glycerate => 2-Phospho-D-glycerate. D-Glycerate + ATP <=> 2-Phospho-D-glycerate + ADP (R08572, EC 2.7.1.165). Catalysed by glycerate 2-kinase: C1N71_14050.
Acetate => Acetyl-CoA. ATP + Acetate + CoA <=> AMP + Diphosphate + Acetyl-CoA (R00235, EC 6.2.1.1). Catalysed by acetyl-CoA synthetase: acs (C1N71_02070), acs (C1N71_03145).
N-Formylderivatives => Formate. 10-Formyltetrahydrofolate + H2O <=> Formate + Tetrahydrofolate (R00944, EC 3.5.1.10). Catalysed by formyltetrahydrofolate deformylase: purU (C1N71_11360).
meso-Tartaric acid <=> 2-Hydroxy-3-oxosuccinate. meso-Tartaric acid + NAD+ <=> 2-Hydroxy-3-oxosuccinate + NADH + H+ (R02545, EC 1.1.1.93). Catalysed by tartrate dehydrogenase/decarboxylase / D-malate dehydrogenase: C1N71_00805.
(R,R)-Tartaric acid <=> 2-Hydroxy-3-oxosuccinate. (R,R)-Tartaric acid + NAD+ <=> 2-Hydroxy-3-oxosuccinate + NADH + H+ (R06180, EC 1.1.1.93). Catalysed by tartrate dehydrogenase/decarboxylase / D-malate dehydrogenase: C1N71_00805.

[Modules complete in this genome]
Glycine cleavage system (M00621)
